Nitrotoluene degradation - Spermophilus citellus (European ground squirrel)
KEGG pathway scil00633
Organism: Spermophilus citellus (European ground squirrel)
Derived from the reference map by orthology, which does not show that the pathway is active here.
Only part of this genome's gene assignments is listed here.
Class: Metabolism > Xenobiotics biodegradation and metabolism

Reactions:
  2,4-Diamino-6-nitrotoluene => 4-Acetamido-2-amino-6-nitrotoluene. 2,4-Diamino-6-nitrotoluene + Acetyl-CoA <=> 4-Acetamido-2-amino-6-nitrotoluene + CoA (R08036, EC 2.3.1.5). Catalysed by arylamine N-acetyltransferase: LOC308635214 (308635214), LOC308635362 (308635362).
